Coenzyme F0 biosynthesis in Agreia pratensis

Class: Cofactor biosynthesis. Proteins placed by automatic annotation (unreviewed entries).

Member: 7,8-didemethyl-8-hydroxy-5-deazariboflavin synthase (EC 4.3.1.32). Genes: SAMN06296010_1900 (A0A1X7JW36)
  5-amino-5-(4-hydroxybenzyl)-6-(D-ribitylimino)-5,6-dihydrouracil + S-adenosyl-L-methionine = 7,8-didemethyl-8-hydroxy-5-deazariboflavin + 5'-deoxyadenosine + L-methionine + NH4(+) + H(+) [RHEA:55204]
